EMBL GEMs Moorella thermoacetica ATCC 39073: Reactions with no subsystem
Organism: Moorella thermoacetica ATCC 39073
16 reactions and 10 genes.

1. Arsenate reductase (thioredoxin) (ASR2), EC 1.20.4.4
   Arsenate + Reduced thioredoxin → Arsenite + H2O + Oxidized thioredoxin  (cytosol)

2. Cysteine transaminase irreversible (CYSTAi), EC 2.6.1.3
   L-Glutamate + Mercaptopyruvate → 2-Oxoglutarate + L-Cysteine  (cytosol)

3. Cysteine lyase (nadph) (CYSLY3)
   L-Cysteine + H+ + NADPH → L-Alanine + Hydrogen sulfide + NADP+  (cytosol)
   Genes: YP_430259.1

4. Biomass reaction (Growth)
   0.000215957 10-Formyltetrahydrofolate + 0.497466 L-Alanine + 0.000215957 S-Adenosyl-L-methionine + 0.286451 L-Arginine + 0.233442 L-Asparagine + 0.233442 L-Aspartate + 52.4155 ATP + 0.00504062 Calcium + 0.00504062 Chloride + 0.000557809 CoA + 9.68419e-05 Co2+ + 0.129292 CTP + 0.000686609 Cu2+ + 0.0886878 L-Cysteine + 0.0253397 DATP + 0.0261638 DCTP + 0.0261638 DGTP + 0.0253397 DTTP + 0.000215957 FAD + 0.00650293 Fe2+ + 0.00756142 Fe3+ + 0.254849 L-Glutamine + 0.254849 L-Glutamate + 0.59329 Glycine + 0.208303 GTP + 47.0666 H2O + 0.0917461 L-Histidine + 0.281354 L-Isoleucine + 0.189029 Potassium + 0.436303 L-Leucine + 0.332324 L-Lysine + 0.148832 L-Methionine + 0.00840103 Magnesium + 0.000215957 5,10-Methylenetetrahydrofolate + 0.000669178 Mn2+ + 9.68419e-05 Menaquinol 8 + 0.00177318 NAD+ + 0.000432883 NADP+ + 0.179414 L-Phenylalanine + 0.214074 L-Proline + 0.000215957 Pyridoxal 5'-phosphate + 0.000215957 Riboflavin + 0.208977 L-Serine + 0.004201 Sulfate + 0.000215957 5,6,7,8-Tetrahydrofolate + 0.000215957 Thiamine diphosphate + 0.245675 L-Threonine + 0.0550478 L-Tryptophan + 0.133541 L-Tyrosine + 0.0968419 Undecaprenyl-diphospho-N-acetylmuramoyl-(N-acetylglucosamine)-L-ala-D-glu-meso-2,6-diaminopimeloyl-D-ala-D-ala + 0.139553 UTP + 0.409798 L-Valine + 0.000330231 Zinc → 52.2462 ADP + 52.2462 H+ + 52.242 Phosphate + 0.749462 Diphosphate  (cytosol)

5. SCYSSL (SCYSSL_1)
   2 Reduced glutathione + S-Sulfo-L-cysteine ⇌ L-Cysteine + Oxidized glutathione + H+ + Sulfite  (cytosol)

6. IMP cyclohydrolase (ICH), EC 3.5.4.10
   5-Formamido-1-(5-phospho-D-ribosyl)imidazole-4-carboxamide → H2O + IMP  (cytosol)
   Genes: YP_430883.1

7. Acetohydroxy acid isomeroreductase (KARA1i), EC 1.1.1.86
   (S)-2-Acetolactate + H+ + NADPH → (R)-2,3-Dihydroxy-3-methylbutanoate + NADP+  (cytosol)
   Genes: YP_430206.1

8. OP4ENH3, EC 4.2.1.80
   H2O + 2-Oxopent-4-enoate → 4-Hydroxy-2-oxopentanoate  (cytosol)
   Genes: YP_430621.1

9. HOPNTAL3, EC 4.1.3.39
   4-Hydroxy-2-oxopentanoate → Acetaldehyde + Pyruvate  (cytosol)
   Genes: YP_430619.1

10. Acetaldehyde:ferredoxin oxidoreductase (AOR_CL)
   Acetaldehyde + H2O + Ferredoxin (oxidized form 4:2) → Acetate + 3 H+ + Ferredoxin (reduced form 4:2)  (cytosol)
   Genes: YP_429583.1

11. Ferredoxin : nadp reductase (FRNDPR2r_1)
   H+ + NADH + 2 NADP+ + Ferredoxin (reduced form 4:2) → NAD+ + 2 NADPH + Ferredoxin (oxidized form 4:2)  (cytosol)
   Genes: YP_430369.1

12. Pyruvate synthase (POR_2)
   CoA + Pyruvate + Ferredoxin (oxidized form 4:2) ⇌ Acetyl-CoA + CO2 + H+ + Ferredoxin (reduced form 4:2)  (cytosol)
   Genes: YP_428946.1

13. Phosphoglycerate kinase (PGK_1)
   3-Phospho-D-glyceroyl phosphate + ADP ⇌ 3-Phospho-D-glycerate + ATP  (cytosol)
   Genes: YP_429141.1

14. Cystathionine g lyase (CYSTGL_1)
   H2O + L Cystathionine → 2-Oxobutanoate + L-Cysteine + Ammonium  (cytosol)
   Genes: YP_430829.1

15. Cystathionine b lyase (CYSTL_1)
   H2O + L Cystathionine → L-Homocysteine + Ammonium + Pyruvate  (cytosol)
   Genes: YP_430829.1

16. Cystathionine b synthase (CYSTS_2)
   L-Homocysteine + L-Serine → H2O + L Cystathionine  (cytosol)

Genes: YP_429583.1, YP_430259.1, YP_430829.1, YP_430369.1, YP_430619.1, YP_430883.1, YP_430206.1, YP_430621.1, YP_429141.1, YP_428946.1